Organism: Pseudofrankia asymbiotica. Proteins placed by automatic annotation (unreviewed entries).

Member: 5-amino-6-(D-ribitylamino)uracil--L-tyrosine 4-hydroxyphenyl transferase (EC 2.5.1.147); 7,8-didemethyl-8-hydroxy-5-deazariboflavin synthase (EC 4.3.1.32). Genes: BL253_05805 (A0A1V2IHA9)
  5-amino-6-(D-ribitylamino)uracil + L-tyrosine + S-adenosyl-L-methionine = 5-amino-5-(4-hydroxybenzyl)-6-(D-ribitylimino)-5,6-dihydrouracil + 2-iminoacetate + 5'-deoxyadenosine + L-methionine + H(+) [RHEA:55200]
  5-amino-5-(4-hydroxybenzyl)-6-(D-ribitylimino)-5,6-dihydrouracil + S-adenosyl-L-methionine = 7,8-didemethyl-8-hydroxy-5-deazariboflavin + 5'-deoxyadenosine + L-methionine + NH4(+) + H(+) [RHEA:55204]

Pathway: coenzyme F0 biosynthesis (cofactor biosynthesis) in Pseudofrankia asymbiotica.
